L-serine biosynthesis in Butyricimonas faecihominis

Class: Amino-acid biosynthesis. Proteins placed by automatic annotation (unreviewed entries).

Sub-pathway: L-serine from 3-phospho-D-glycerate
Step 2 of 3: phosphoserine transaminase (EC 2.6.1.52). Genes: serC (GGR14_003913, A0A7W6HZZ7)
  O-phospho-L-serine + 2-oxoglutarate = 3-phosphooxypyruvate + L-glutamate [RHEA:14329]
  4-(phosphooxy)-L-threonine + 2-oxoglutarate = (R)-3-hydroxy-2-oxo-4-phosphooxybutanoate + L-glutamate [RHEA:16573]
